Organism: Zea mays CML322
Source: MaizeGDB_E2P2_CML322 E2P2 pathway table (computationally predicted pathway/genome database)

Reaction steps:
1. S-methyl-5'-thioadenosine + H2O => 5-(methylsulfanyl)-D-ribose + adenine (EC 3.2.2.9, 3.2.2.16)
   enzyme: adenosylhomocysteine nucleosidase, encoded by Zm00025ab038190, Zm00025ab122580, Zm00025ab181250, Zm00025ab393430
2. ATP + 5-(methylsulfanyl)-D-ribose => H+ + ADP + S-methyl-5-thio-α-D-ribose 1-phosphate (EC 2.7.1.100)
   enzyme: S-methyl-5-thioribose kinase, encoded by Zm00025ab450700

Genes (5): Zm00025ab038190, Zm00025ab122580, Zm00025ab181250, Zm00025ab393430, Zm00025ab450700

Pathway name: S-methyl-5'-thioadenosine degradation I

Identifier: PWY-6754
Pathway class: S-methyl-5'-thioadenosine Degradation
Part of: L-methionine salvage cycle II (plants)
Linked pathways: S-methyl-5'-thioadenosine -> spermine biosynthesis -> spermidine biosynthesis I
Evidence in the reference record: experimental
References: PMID 15557090

Summary (from the reference record of this pathway):
General Background S-methyl-5'-thioadenosine (MTA) is a side product in the biosynthesis of several important compounds. An important case is polyamine synthesis, where L-methionine is consumed through the utilization of S-adenosyl-L-methionine (SAM) in a reaction that releases MTA (see the pathway superpathway of polyamine biosynthesis II). MTA is a strong inhibitor of polyamine biosynthesis and transmethylation reactions, and its concentration needs to be tightly regulated. Another example is found in the pathogen Pseudomonas aeruginosa, where MTA is a by product in the synthesis of the autoinducer compounds PAI-1 and PAI-2 (see autoinducer AI-1 biosynthesis). To ensure that the pathways that produce MTA as a byproduct are not blocked, the organism must remove this compound. The most common way of achieving it is through the methionine salvage pathway, in which MTA is recycled through a series of reactions back to AMP and L-methionine. While the methionine salvage pathway is widely conserved, its initial steps, converting MTA to S-methyl-5-thio-α-D-ribose 1-phosphate, differ among microorganisms and plants (such as the bacteria Klebsiella pneumoniae [PMID 8694776] and Bacillus subtilis [PMID 12022921]), protozoans (such as Giardia intestinalis and Plasmodium falciparum [PMID 2854458]) and mammalian cells. The different routes employed by these organisms are described in the different pathways under S-methyl-5'-thioadenosine Degradation. About This Pathway This pathway is found mostly in bacteria and plants. In it MTA is degraded to S-methyl-5-thio-α-D-ribose 1-phosphate (MTRP) in two steps; MTA is initially cleaved to adenine and S-methyl-5-thio-D-ribose (MTR) by 5'-methylthioadenosine nucleosidase, followed by phosphorylation of MTR to MTRP by 5'-methylthioribose kinase.
